Pathway: Novobiocin biosynthesis - Aquincola tertiaricarbonis
KEGG pathway ater00401
Organism: Aquincola tertiaricarbonis (Prokaryotes > Bacteria > Betaproteobacteria > Aquincola)
Genes are placed on KEGG's reference pathway by orthology. The organism may not use every step.
Class: Metabolism > Biosynthesis of other secondary metabolites

[Reactions]
- L-Tyrosine <=> 3-(4-Hydroxyphenyl)pyruvate. L-Tyrosine + 2-Oxoglutarate <=> 3-(4-Hydroxyphenyl)pyruvate + L-Glutamate (R00734, EC 2.6.1.57, 2.6.1.9). Catalysed by histidinol-phosphate aminotransferase: MW290_12455, hisC (MW290_16365), MW290_21740; aromatic-amino-acid transaminase: MW290_14870, MW290_22770.
- Prephenate => 3-(4-Hydroxyphenyl)pyruvate. Prephenate + NAD+ <=> 3-(4-Hydroxyphenyl)pyruvate + CO2 + NADH + H+ (R01728, EC 1.3.1.12). Catalysed by prephenate dehydrogenase: MW290_20950.
